# Pentose phosphate pathway - Paenibacillus yonginensis
KEGG pathway pyg00030
Organism: Paenibacillus yonginensis (Prokaryotes > Bacteria > Bacilli > Paenibacillus)
The steps and any description are KEGG's general ones. This genome's genes are matched to them by orthology.
Class: Metabolism > Carbohydrate metabolism

[Pentose phosphate pathway (Pentose phosphate cycle) (module M00004, complete in this genome)]
1. beta-D-Glucose 6-phosphate => D-Glucono-1,5-lactone 6-phosphate. beta-D-Glucose 6-phosphate + NADP+ <=> D-Glucono-1,5-lactone 6-phosphate + NADPH + H+ (R02736, EC 1.1.1.363, 1.1.1.49). Catalysed by glucose-6-phosphate 1-dehydrogenase: AWM70_04265, AWM70_05970, AWM70_14890. Alternatively: beta-D-Glucose 6-phosphate + NAD+ <=> D-Glucono-1,5-lactone 6-phosphate + NADH + H+ (R10907, EC 1.1.1.363). Catalysed by glucose-6-phosphate 1-dehydrogenase: AWM70_04265, AWM70_05970, AWM70_14890.
2. D-Glucono-1,5-lactone 6-phosphate => 6-Phospho-D-gluconate. D-Glucono-1,5-lactone 6-phosphate + H2O <=> 6-Phospho-D-gluconate (R02035, EC 3.1.1.31). Catalysed by 6-phosphogluconolactonase: AWM70_04550, AWM70_21050.
3. 6-Phospho-D-gluconate => D-Ribulose 5-phosphate. 6-Phospho-D-gluconate + NADP+ <=> D-Ribulose 5-phosphate + CO2 + NADPH + H+ (R01528, EC 1.1.1.44). Catalysed by 6-phosphogluconate dehydrogenase: AWM70_04270, AWM70_05975, AWM70_10820. Alternatively: 6-Phospho-D-gluconate + NAD+ <=> D-Ribulose 5-phosphate + CO2 + NADH + H+ (R10221, EC 1.1.1.343). Catalysed by 6-phosphogluconate dehydrogenase: AWM70_04270, AWM70_05975, AWM70_10820.
4. D-Ribulose 5-phosphate <=> D-Xylulose 5-phosphate (R01529, EC 5.1.3.1). Catalysed by ribulose-phosphate 3-epimerase: AWM70_10570.
5. From the product of step 3: D-Ribulose 5-phosphate <=> D-Ribose 5-phosphate. D-Ribose 5-phosphate <=> D-Ribulose 5-phosphate (R01056, EC 5.3.1.6). Catalysed by ribose 5-phosphate isomerase A: AWM70_04600.
6. D-Ribose 5-phosphate + D-Xylulose 5-phosphate <=> Sedoheptulose 7-phosphate + D-Glyceraldehyde 3-phosphate. Sedoheptulose 7-phosphate + D-Glyceraldehyde 3-phosphate <=> D-Ribose 5-phosphate + D-Xylulose 5-phosphate (R01641, EC 2.2.1.1). Catalysed by transketolase: AWM70_02295.
7. Sedoheptulose 7-phosphate + D-Glyceraldehyde 3-phosphate <=> D-Erythrose 4-phosphate + D-Fructose 6-phosphate (R08575, EC 2.2.1.2). Catalysed by transaldolase: AWM70_06930.
8. D-Erythrose 4-phosphate + D-Xylulose 5-phosphate <=> D-Fructose 6-phosphate + D-Glyceraldehyde 3-phosphate. D-Fructose 6-phosphate + D-Glyceraldehyde 3-phosphate <=> D-Erythrose 4-phosphate + D-Xylulose 5-phosphate (R01067, EC 2.2.1.1). Catalysed by transketolase: AWM70_02295.
9. D-Fructose 6-phosphate <=> alpha-D-Glucose 6-phosphate. alpha-D-Glucose 6-phosphate <=> D-Fructose 6-phosphate (R13199, EC 5.3.1.9). Catalysed by glucose-6-phosphate isomerase: AWM70_02305.
10. alpha-D-Glucose 6-phosphate <=> beta-D-Glucose 6-phosphate (R02739, EC 5.3.1.9). Catalysed by glucose-6-phosphate isomerase: AWM70_02305.

[Formaldehyde assimilation, ribulose monophosphate pathway (module M00345, complete in this genome)]
1. D-Ribulose 5-phosphate + Formaldehyde <=> D-arabino-Hex-3-ulose 6-phosphate (R05338, EC 4.1.2.43). Catalysed by 3-hexulose-6-phosphate synthase: AWM70_20320.
2. D-arabino-Hex-3-ulose 6-phosphate <=> D-Fructose 6-phosphate (R05339, EC 5.3.1.27). Catalysed by 6-phospho-3-hexuloisomerase: AWM70_20315.
3. D-Fructose 6-phosphate => D-Fructose 1,6-bisphosphate. ATP + D-Fructose 6-phosphate <=> ADP + D-Fructose 1,6-bisphosphate (R00756, EC 2.7.1.11). Catalysed by 6-phosphofructokinase 1: AWM70_03980.
4. D-Fructose 1,6-bisphosphate <=> D-Glyceraldehyde 3-phosphate. D-Fructose 1,6-bisphosphate <=> Glycerone phosphate + D-Glyceraldehyde 3-phosphate (R01068, EC 4.1.2.13). Catalysed by fructose-bisphosphate aldolase, class II: AWM70_18465.

[Further reactions]
* 2-Dehydro-3-deoxy-6-phospho-D-gluconate <=> D-Glyceraldehyde 3-phosphate + Pyruvate (R05605, EC 4.1.2.14). Catalysed by 2-dehydro-3-deoxyphosphogluconate aldolase / (4S)-4-hydroxy-2-oxoglutarate aldolase: AWM70_07365.
* D-Ribose 5-phosphate <=> 5-Phospho-alpha-D-ribose 1-diphosphate. ATP + D-Ribose 5-phosphate <=> AMP + 5-Phospho-alpha-D-ribose 1-diphosphate (R01049, EC 2.7.6.1). Catalysed by ribose-phosphate pyrophosphokinase: AWM70_18240, AWM70_18880.
* 2-Dehydro-3-deoxy-D-gluconate => 2-Dehydro-3-deoxy-6-phospho-D-gluconate. ATP + 2-Dehydro-3-deoxy-D-gluconate <=> ADP + 2-Dehydro-3-deoxy-6-phospho-D-gluconate (R01541, EC 2.7.1.45). Catalysed by 2-dehydro-3-deoxygluconokinase: AWM70_00455, AWM70_07360.
* D-Xylulose 5-phosphate => D-Glyceraldehyde 3-phosphate. D-Xylulose 5-phosphate + Orthophosphate <=> Acetyl phosphate + D-Glyceraldehyde 3-phosphate + H2O (R01621, EC 4.1.2.9). Catalysed by xylulose-5-phosphate/fructose-6-phosphate phosphoketolase: AWM70_17995.
* D-Fructose 1,6-bisphosphate => D-Fructose 6-phosphate. D-Fructose 1,6-bisphosphate + H2O <=> D-Fructose 6-phosphate + Orthophosphate (R00762, EC 3.1.3.11). Catalysed by fructose-1,6-bisphosphatase III: AWM70_20105.
* alpha-D-Glucose 6-phosphate <=> beta-D-Fructose 6-phosphate (R02740, EC 5.3.1.9). Catalysed by glucose-6-phosphate isomerase: AWM70_02305.
* D-Gluconic acid => 6-Phospho-D-gluconate. ATP + D-Gluconic acid <=> ADP + 6-Phospho-D-gluconate (R01737, EC 2.7.1.12). Catalysed by gluconokinase: AWM70_04570, AWM70_19080.
* D-Gluconic acid <=> 2-Keto-D-gluconic acid. D-Gluconic acid + NADP+ <=> 2-Keto-D-gluconic acid + NADPH + H+ (R01739, EC 1.1.1.215). Catalysed by glyoxylate/hydroxypyruvate/2-ketogluconate reductase: AWM70_02405.
* D-Ribose <=> D-Ribose 5-phosphate. ATP + D-Ribose <=> ADP + D-Ribose 5-phosphate (R01051, EC 2.7.1.15). Catalysed by ribokinase: AWM70_16080.
* alpha-D-Ribose 1-phosphate <=> D-Ribose 5-phosphate (R01057, EC 5.4.2.2, 5.4.2.7). Catalysed by phosphoglucomutase: AWM70_17345; phosphopentomutase: AWM70_10115.
* beta-D-Glucose <=> D-Glucono-1,5-lactone. beta-D-Glucose + NAD+ <=> D-Glucono-1,5-lactone + NADH + H+ (R01520, EC 1.1.1.47). Catalysed by glucose 1-dehydrogenase: AWM70_07825.
* beta-D-Glucose <=> D-Glucono-1,5-lactone. beta-D-Glucose + NADP+ <=> D-Glucono-1,5-lactone + NADPH + H+ (R01521, EC 1.1.1.47). Catalysed by glucose 1-dehydrogenase: AWM70_07825.
* 2-Deoxy-D-ribose 1-phosphate <=> 2-Deoxy-D-ribose 5-phosphate (R02749, EC 5.4.2.7). Catalysed by phosphopentomutase: AWM70_10115.
* 2-Deoxy-D-ribose 5-phosphate <=> D-Glyceraldehyde 3-phosphate. 2-Deoxy-D-ribose 5-phosphate <=> D-Glyceraldehyde 3-phosphate + Acetaldehyde (R01066, EC 4.1.2.4). Catalysed by deoxyribose-phosphate aldolase: AWM70_15645.
* Deoxyribose <=> 2-Deoxy-D-ribose 5-phosphate. 2-Deoxy-D-ribose 5-phosphate + ADP <=> Deoxyribose + ATP (R02750, EC 2.7.1.15). Catalysed by ribokinase: AWM70_16080.

[Modules complete in this genome]
* Glucuronate degradation, glucuronate => pyruvate + glyceraldehyde-3P (M00061)
* Formaldehyde assimilation, ribulose monophosphate pathway (M00345)
* Pentose phosphate pathway (Pentose phosphate cycle) (M00004)
* PRPP biosynthesis, ribose-5P => PRPP (M00005)
* Pentose phosphate pathway, oxidative phase, glucose-6P => ribulose-5P (M00006)
* Pentose phosphate pathway, non-oxidative phase, fructose-6P => ribose-5P (M00007)
* Galacturonate degradation, bacteria, galacturonate => pyruvate + glyceraldehyde-3P (M00631)
* Pentose phosphate pathway, archaea, fructose-6P => ribose-5P (M00580)
